UDP-alpha-D-glucuronate biosynthesis in Klebsormidium nitens

Class: Nucleotide-sugar biosynthesis. Proteins placed by automatic annotation (unreviewed entries).

Sub-pathway: UDP-alpha-D-glucuronate from UDP-alpha-D-glucose
Step 1 of 1: UDP-glucose 6-dehydrogenase (EC 1.1.1.22). Genes: KFL_000740150 (A0A1Y1HRF5)
  UDP-alpha-D-glucose + 2 NAD(+) + H2O = UDP-alpha-D-glucuronate + 2 NADH + 3 H(+) [RHEA:23596]
